# RNA biosynthesis > RNA polymerase I-dependent transcription > transcription initiation factor (CCG/MEE12)

Organism: Brassica napus
Source: MapMan bin assignment (PLAZA 5.0)

Genes assigned to this bin (2):
- A09p68050
- C08p52490

Identifier: 15.2.3
Parent bin: RNA biosynthesis > RNA polymerase I-dependent transcription
